LPS core biosynthesis in Pedobacter petrophilus

Class: Bacterial outer membrane biogenesis. Proteins placed by automatic annotation (unreviewed entries).

Member: lipid IVA 3-deoxy-D-manno-octulosonic acid transferase (EC 2.4.99.12). Genes: GJU39_02355 (A0A7K0FTN1)
  lipid IVA (E. coli) + CMP-3-deoxy-beta-D-manno-octulosonate = alpha-Kdo-(2->6)-lipid IVA (E. coli) + CMP + H(+) [RHEA:28066]
